# Amino acid metabolism > degradation > branched-chain amino acid

Organism: Selaginella moellendorffii
Source: MapMan bin assignment (PLAZA 5.0)

Amino acid metabolism > degradation > branched-chain amino acid > branched-chain aminotransferase (BCAT) (4):
SMO270G0088, SMO306G0037, SMO367G1060, SMO301G0008

Amino acid metabolism > degradation > branched-chain amino acid > branched-chain alpha-keto acid dehydrogenase complex (4):
SMO119G0269, SMO144G0156, SMO236G0052, SMO356G0665

Amino acid metabolism > degradation > branched-chain amino acid > isovaleryl-CoA-dehydrogenase (IVDH) (1):
SMO348G0031

Amino acid metabolism > degradation > branched-chain amino acid > 3-hydroxyisobutyryl-CoA hydrolase (CHY) (1):
SMO347G0639

Amino acid metabolism > degradation > branched-chain amino acid > leucine (7):
- SMO174G0042
- SMO112G0023
- SMO112G0071
- SMO364G0547
- SMO112G0045
- SMO174G0062
- SMO228G0018

Amino acid metabolism > degradation > branched-chain amino acid > valine (2):
SMO130G0001, SMO351G0440

Amino acid metabolism > degradation > branched-chain amino acid > acyl-CoA dehydrogenase oxidation (3):
SMO141G0282 SMO145G0254 SMO169G0265

Identifier: 4.2.7
Parent bin: Amino acid metabolism > degradation
Child terms with annotated genes: Amino acid metabolism > degradation > branched-chain amino acid > branched-chain aminotransferase (BCAT) (4); Amino acid metabolism > degradation > branched-chain amino acid > branched-chain alpha-keto acid dehydrogenase complex (4); Amino acid metabolism > degradation > branched-chain amino acid > isovaleryl-CoA-dehydrogenase (IVDH) (1); Amino acid metabolism > degradation > branched-chain amino acid > 3-hydroxyisobutyryl-CoA hydrolase (CHY) (1); Amino acid metabolism > degradation > branched-chain amino acid > leucine (7); Amino acid metabolism > degradation > branched-chain amino acid > valine (2); Amino acid metabolism > degradation > branched-chain amino acid > acyl-CoA dehydrogenase oxidation (3)
